Organism: Ornithinicoccus hortensis. Proteins placed by automatic annotation (unreviewed entries).

Member: aconitate hydratase (EC 4.2.1.3). Genes: FB467_2603 (A0A542YTR1)
  citrate = D-threo-isocitrate [RHEA:10336]
Member: 3-isopropylmalate dehydratase (EC 4.2.1.33). Genes: leuC (FB467_1445, A0A542YQG3), leuC (FB467_3191, A0A542YVC3)
  (2R,3S)-3-isopropylmalate = (2S)-2-isopropylmalate [RHEA:32287]

Pathway: propanoate degradation (organic acid metabolism) in Ornithinicoccus hortensis.
